Peroxisome - Mannheimia glucosida
KEGG pathway mglu04146
Organism: Mannheimia glucosida (Prokaryotes > Bacteria > other Gammaproteobacteria > Mannheimia)
Genes are placed on KEGG's reference pathway by orthology. The organism may not use every step.
Only part of this genome's gene assignments is listed here.
Class: Cellular Processes > Transport and catabolism

Genes:
icd (ACJ7Z2_08160): isocitrate dehydrogenase [K00031; EC 1.1.1.42]
fadD (ACJ7Z2_06400): long-chain-fatty-acid---CoA ligase [K01897; EC 6.2.1.3]
sodA (ACJ7Z2_10510): superoxide dismutase, Fe-Mn family [K04564; EC 1.15.1.1]
